Clusters of the STRING functional association network
Organism: Sus scrofa

Rab9, and Kelch repeat type 2: PLEKHM2, RAB9A, RABEPK, RAB9B, GCC2
Mixed, incl. Rab-protein geranylgeranyltransferase complex, and Regulation of Fc receptor mediated stimulatory signaling pathway: APPL2, RAB17, CHM, CHML, RAB5A, RABEP1, APPL1, ALS2, RAB7B, RAB22A, RAB31, RABGEF1, RABGGTA, RAB5C
Mixed, incl. Regulation of Fc receptor mediated stimulatory signaling pathway, and Rabaptin: APPL2, RAB17, RABEP1, APPL1, RAB22A, RAB31, RABGEF1
Rab-protein geranylgeranyltransferase complex, and Regulation of endosome size: CHM, CHML, RAB5A, ALS2, RAB7B, RABGGTA, RAB5C
Mixed, incl. Exocyst, and FIP domain: GPR162, EXOC2, GOLGA5, EXOC3L1, RAB2A, RAB13, MICALL2, EXOC6, RAB11B, RAB8A, EXOC4, SLC2A4, KIF13A, TBC1D1, EXOC1L, EXOC6B, A0A286ZMY0_PIG, EXOC3L2, FAM162B, RILPL2, RAB11A, EXOC3, EXOC8, PPM1H, EXOC3L4, RAB11FIP1, RAB8B, TNFAIP2, EXOC1, EXOC7, RAB11FIP2, USP32, RAB25, RAB11FIP3, RAB1A, RAB10, GDI2, EXOC5, GAREM2, MICAL2, RAB11FIP4, RILPL1, RAB11FIP5, MYO5B
Mixed, incl. Exocyst, and FIP domain: EXOC2, EXOC3L1, RAB2A, RAB13, MICALL2, EXOC6, RAB11B, RAB8A, EXOC4, SLC2A4, KIF13A, TBC1D1, EXOC1L, EXOC6B, EXOC3L2, RILPL2, RAB11A, EXOC3, EXOC8, PPM1H, EXOC3L4, RAB11FIP1, RAB8B, TNFAIP2, EXOC1, EXOC7, RAB11FIP2, RAB25, RAB11FIP3, RAB10, EXOC5, MICAL2, RAB11FIP4, RILPL1, RAB11FIP5, MYO5B
Exocyst, and FIP domain: EXOC2, EXOC3L1, EXOC6, RAB11B, EXOC4, KIF13A, EXOC1L, EXOC6B, EXOC3L2, RAB11A, EXOC3, EXOC8, EXOC3L4, RAB11FIP1, TNFAIP2, EXOC1, EXOC7, RAB11FIP2, RAB25, RAB11FIP3, EXOC5, RAB11FIP4, RAB11FIP5, MYO5B
Exocyst: EXOC2, EXOC3L1, EXOC6, EXOC4, EXOC6B, EXOC3, EXOC8, EXOC1, EXOC7, EXOC5
Insulin processing: EXOC2, EXOC4, EXOC8, EXOC7, EXOC5
Rab11-family interacting protein class I, and Regulation of multivesicular body size: RAB11B, RAB11A, RAB11FIP1, RAB11FIP2, RAB11FIP5, MYO5B
Mixed, incl. Golgi vesicle fusion to target membrane, and Protein transport from ciliary membrane to plasma membrane: RAB2A, RAB13, MICALL2, RAB8A, SLC2A4, TBC1D1, RILPL2, PPM1H, RAB8B, RAB10, MICAL2, RILPL1
Golgi vesicle fusion to target membrane, and NADPH:sulfur oxidoreductase activity: RAB13, MICALL2, RAB8A, RILPL2, RAB8B, MICAL2
Mixed, incl. Protein kish, and Rab GDI protein: GPR162, GOLGA5, A0A286ZMY0_PIG, FAM162B, USP32, RAB1A, GDI2, GAREM2
Mixed, incl. Domain of unknown function DUF5600, and bMERB domain: VPS45, EHD1, ERN1, EHD2, EHD4, MICALL1, PLVAP, RBSN, EHD3, EHBP1, PTPRB
Ciliary pocket, and Sec1-like, domain 3a: VPS45, EHD1, MICALL1, RBSN, EHD3
ER to Golgi Anterograde Transport, and emp24/gp25L/p24 family/GOLD: TMED3, LMAN1L, SEC23A, KDELR1, SPTBN5, LMAN1, PAQR6, PREB, SEC24D, SEC24B, TMED2, SEC24C, GBF1, SEC23IP, COL7A1, F1RXG7_PIG, COPB1, COPE, LOC100524609, TSGA13, ANKRD40CL, GALNT5, MCFD2, SPTBN1, ARFGAP3, COPB2, TMED10, SEC16A, SEC16B, SPTAN1, A0A287A0I2_PIG, SPTB, KDELR2, SAR1A, MIA2, ARF2, TFG, SAR1B, ARCN1, SURF4, LOC110262034, SEC23B, SEC24A, SPTBN2, ARFGAP1, MIA3, COPA, COPG1, SPTA1, ARF4, ARF5, SEC31A, COPZ1, COPG2, SEC31B, SEC13
COPI-coated vesicle membrane, and Spectrin: TMED3, KDELR1, SPTBN5, TMED2, GBF1, F1RXG7_PIG, COPB1, COPE, LOC100524609, TSGA13, SPTBN1, ARFGAP3, COPB2, TMED10, SPTAN1, A0A287A0I2_PIG, SPTB, KDELR2, ARCN1, SURF4, LOC110262034, SPTBN2, ARFGAP1, COPA, COPG1, SPTA1, ARF4, ARF5, COPZ1, COPG2
COPI-coated vesicle membrane, and Spectrin: KDELR1, SPTBN5, GBF1, F1RXG7_PIG, COPB1, COPE, TSGA13, SPTBN1, ARFGAP3, COPB2, SPTAN1, SPTB, KDELR2, ARCN1, SPTBN2, ARFGAP1, COPA, COPG1, SPTA1, ARF4, ARF5, COPZ1, COPG2
COPI vesicle coat, and ADP-ribosylation factor 1-5: GBF1, F1RXG7_PIG, COPB1, COPE, TSGA13, ARFGAP3, COPB2, ARCN1, ARFGAP1, COPA, COPG1, ARF4, ARF5, COPZ1, COPG2
COPI vesicle coat: F1RXG7_PIG, COPB1, COPE, TSGA13, COPB2, ARCN1, COPA, COPG1, COPZ1, COPG2
Coatomer, WD associated region, and Coatomer epsilon subunit: COPB1, COPE, COPB2, ARCN1, COPA
ADP-ribosylation factor 1-5, and COPI coating of Golgi vesicle: GBF1, ARFGAP3, ARFGAP1, ARF4, ARF5
Spectrin: SPTBN5, SPTAN1, SPTB, SPTBN2, SPTA1
emp24/gp25L/p24 family/GOLD: TMED3, TMED2, LOC100524609, TMED10, SURF4
Endoplasmic reticulum exit site, and Legume-like lectin: LMAN1L, SEC23A, LMAN1, PREB, SEC24D, SEC24B, SEC24C, SEC23IP, COL7A1, GALNT5, MCFD2, SEC16A, SEC16B, SAR1A, MIA2, TFG, SAR1B, SEC23B, SEC24A, MIA3, SEC31A, SEC31B, SEC13
Endoplasmic reticulum exit site, and Legume-like lectin: LMAN1L, SEC23A, LMAN1, PREB, SEC24D, SEC24B, SEC24C, MCFD2, SEC16A, SEC16B, SAR1A, TFG, SAR1B, SEC23B, SEC24A, SEC31A, SEC31B, SEC13
COPII-coated vesicle cargo loading: SEC23A, SEC24D, SEC24B, SEC24C, SEC16A, SEC16B, SEC23B, SEC24A, SEC31A, SEC31B, SEC13
COPII-coated vesicle cargo loading: SEC24B, SEC23B, SEC24A, SEC31A, SEC31B, SEC13
TRAPP complex, and Lebercilin-like: TRAPPC9, TRAPPC5, TRAPPC11, TRAPPC13, TRAPPC12, TRAPPC2B, TRAPPC4, TRAPPC10, TRAPPC8, FILIP1L, SLC16A8, TRAPPC2L, TRAPPC6A, TRAPPC3, TRAPPC6B, TRAPPC3L, MAP11, LCA5, LOC110260809
TRAPP complex: TRAPPC9, TRAPPC5, TRAPPC11, TRAPPC13, TRAPPC12, TRAPPC2B, TRAPPC4, TRAPPC10, TRAPPC8, TRAPPC2L, TRAPPC6A, TRAPPC3, TRAPPC6B, TRAPPC3L
TRAPP complex: TRAPPC9, TRAPPC5, TRAPPC2B, TRAPPC4, TRAPPC10, TRAPPC2L, TRAPPC6B
Clathrin-coated pit, and ENTH domain: AP2A1, NECAP2, REPS1, HIP1, CLHC1, HIP1R, FCHO1, PICALM, EPN3, AP2B1, AMPH, GAK, STON2, AP2M1, DNAJC6, A0A286ZVP0_PIG, EPN1, CLTA, A0A287AA37_PIG, FCHO2, BIN1, EPS15L1, EPN2, EPB41L2, CLTB, EPS15, ITSN2, NECAP1, ITSN1, AAK1, CLTC, AP2S1, UBAC1, SNX9, AP2A2
Clathrin-dependent endocytosis, and Clathrin coat: AP2A1, NECAP2, HIP1, CLHC1, HIP1R, FCHO1, PICALM, EPN3, AP2B1, AMPH, GAK, STON2, AP2M1, DNAJC6, A0A286ZVP0_PIG, CLTA, A0A287AA37_PIG, FCHO2, BIN1, EPS15L1, EPN2, CLTB, EPS15, ITSN2, NECAP1, ITSN1, CLTC, AP2S1, SNX9, AP2A2
Mixed, incl. Clathrin coat of coated pit, and ENTH domain: AP2A1, NECAP2, HIP1R, FCHO1, PICALM, EPN3, AP2B1, AMPH, STON2, AP2M1, A0A286ZVP0_PIG, CLTA, FCHO2, BIN1, EPS15L1, EPN2, CLTB, EPS15, ITSN2, NECAP1, ITSN1, CLTC, AP2S1, SNX9, AP2A2
Clathrin coat of coated pit, and NECAP, PHear domain: AP2A1, NECAP2, HIP1R, FCHO1, PICALM, EPN3, AP2B1, STON2, AP2M1, CLTA, EPS15L1, EPN2, CLTB, EPS15, ITSN2, NECAP1, ITSN1, CLTC, AP2S1, AP2A2
Retrograde neurotrophin signalling, and EH domain: AP2A1, NECAP2, FCHO1, AP2B1, STON2, AP2M1, CLTA, EPS15L1, EPS15, ITSN2, ITSN1, AP2S1, AP2A2
AP-2 adaptor complex: AP2A1, AP2B1, AP2M1, AP2S1, AP2A2
AP180 N-terminal homology (ANTH) domain, and Clathrin coat disassembly: HIP1, CLHC1, GAK, DNAJC6, A0A287AA37_PIG
AP-type membrane coat adaptor complex, and Clathrin adaptor complex, small chain: AP1G2, RUSC2, AP4B1, AP3M2, AP1B1, AP5B1, AP3B1, CLINT1, AP1M2, AP4E1, AFTPH, AP3B2, AP5S1, AP1S3, AP1M1, AP3S2, A0A287AX18_PIG, AP3M1, ARPIN, A0A287BAF4_PIG, AP1S2, AP3S1, AP5M1, AP4S1, AP4M1, SERINC1, AP3D1, AP1S1, AP1G1
AP-type membrane coat adaptor complex: AP1G2, AP3M2, AP1B1, AP5B1, AP3B1, CLINT1, AP1M2, AFTPH, AP3B2, AP5S1, AP1S3, AP1M1, AP3S2, A0A287AX18_PIG, AP3M1, ARPIN, A0A287BAF4_PIG, AP1S2, AP3S1, AP5M1, AP3D1, AP1S1, AP1G1
